Organism: Bordetella ansorpii. Proteins placed by automatic annotation (unreviewed entries).

Sub-pathway: menaquinol from 1,4-dihydroxy-2-naphthoate
Step 2 of 2: demethylmenaquinone methyltransferase (EC 2.1.1.163); 2-methoxy-6-polyprenyl-1,4-benzoquinol methylase (EC 2.1.1.201). Genes: ubiE (SAMEA3906486_01707, A0A157SBH3)
  a 2-demethylmenaquinol + S-adenosyl-L-methionine = a menaquinol + S-adenosyl-L-homocysteine + H(+) [RHEA:42640]
  a 2-methoxy-6-(all-trans-polyprenyl)benzene-1,4-diol + S-adenosyl-L-methionine = a 5-methoxy-2-methyl-3-(all-trans-polyprenyl)benzene-1,4-diol + S-adenosyl-L-homocysteine + H(+) [RHEA:28286]

Pathway: menaquinone biosynthesis (quinol/quinone metabolism) in Bordetella ansorpii.
